Organism: Aquilegia oxysepala
Source: MapMan bin assignment (PLAZA 5.0)

Genes assigned to this bin (2):
- Aqoxy3G00105
- Aqoxy6G02342

MapMan bin: Protein modification > glycosylation > N-linked glycosylation > dolichol-phosphate biosynthesis > polyprenol reductase (PPRD)
Identifier: 18.1.1.1.1
Parent bin: Protein modification > glycosylation > N-linked glycosylation > dolichol-phosphate biosynthesis
